# Glyoxylate and dicarboxylate metabolism - Arcanobacterium wilhelmae
KEGG pathway awl00630
Organism: Arcanobacterium wilhelmae (Prokaryotes > Bacteria > Actinomycetota > Arcanobacterium)
Derived from the reference map by orthology, which does not show that the pathway is active here.
Class: Metabolism > Carbohydrate metabolism

[Reactions]
- Propanoyl-CoA => (S)-Methylmalonyl-CoA. ATP + Propanoyl-CoA + HCO3- <=> ADP + Orthophosphate + (S)-Methylmalonyl-CoA (R01859, EC 6.4.1.3). Catalysed by acetyl-CoA/propionyl-CoA/long-chain acyl-CoA carboxylase, biotin carboxylase, biotin carboxyl carrier protein: P8A24_02730.
- Glycine => L-Serine. 5,10-Methylenetetrahydrofolate + Glycine + H2O <=> Tetrahydrofolate + L-Serine (R00945, EC 2.1.2.1). Catalysed by glycine hydroxymethyltransferase: glyA (P8A24_02755).
- Glycine => Ammonia. Glycine + Tetrahydrofolate + NAD+ <=> 5,10-Methylenetetrahydrofolate + Ammonia + CO2 + NADH + H+ (R01221, EC 1.4.1.27). Catalysed by dihydrolipoyl dehydrogenase: lpdA (P8A24_05305).
- L-Glutamate => L-Glutamine. ATP + L-Glutamate + Ammonia <=> ADP + Orthophosphate + L-Glutamine (R00253, EC 6.3.1.2). Catalysed by glutamine synthetase: glnA (P8A24_05330), P8A24_05345.
- 4-Hydroxy-2-oxoglutarate <=> Pyruvate + Glyoxylate (R00470, EC 4.1.3.42). Catalysed by 2-dehydro-3-deoxyphosphogluconate aldolase / (4S)-4-hydroxy-2-oxoglutarate aldolase: eda (P8A24_02095).
- Ethylene glycol <=> Glycolaldehyde. Ethylene glycol + NAD+ <=> Glycolaldehyde + NADH + H+ (R01781, EC 1.1.1.77). Catalysed by lactaldehyde reductase: fucO (P8A24_00405).
